A KEGG organism pathway
Organism: Candidatus Planktophila vernalis (Prokaryotes > Bacteria > Actinomycetota > Planktophila)
The steps and any description are KEGG's general ones. This genome's genes are matched to them by orthology.

## Reactions
  di-trans,poly-cis-Undecaprenyl diphosphate => di-trans,poly-cis-Undecaprenyl phosphate. di-trans,poly-cis-Undecaprenyl diphosphate + H2O <=> di-trans,poly-cis-Undecaprenyl phosphate + Orthophosphate (R05627, EC 3.6.1.27). Catalysed by undecaprenyl-diphosphatase: A7sIIA15_01860.
  UDP-N-acetyl-D-glucosamine + di-trans,poly-cis-Undecaprenyl phosphate => N-Acetyl-alpha-D-glucosaminyl-diphospho-ditrans,octacis-undecaprenol. UDP-N-acetyl-D-glucosamine + di-trans,poly-cis-Undecaprenyl phosphate <=> N-Acetyl-alpha-D-glucosaminyl-diphospho-ditrans,octacis-undecaprenol + UMP (R12859, EC 2.7.8.33). Catalysed by UDP-GlcNAc:undecaprenyl-phosphate/decaprenyl-phosphate GlcNAc-1-phosphate transferase: A7sIIA15_01615, A7sIIA15_06490.

This pathway is Teichoic acid biosynthesis - Candidatus Planktophila vernalis.
KEGG pathway pvn00552
Class: Metabolism > Glycan biosynthesis and metabolism

Teichoic acids (TAs) are a class of cell surface glycopolymers found in the cell wall of Gram-positive bacteria. They are anionic polymers consisting of glycerol phosphate (GroP) or ribitol phosphate (RboP) repeat units linked by phosphodiester bonds. There are two types of teichoic acids: wall teichoic acid (WTA), which is attached to peptidoglycan by a disaccharide linkage unit, and lipoteichoic acid (LTA), which is attached to the plasma membrane by the Glc-DAG anchor. The repat units of both WTA and LTA may further be modified by glycosyl residues and/or D-alanine esters, generating structural variations.
